# Propanoate metabolism - Thioflavicoccus mobilis
KEGG pathway tmb00640
Organism: Thioflavicoccus mobilis (Prokaryotes > Bacteria > other Gammaproteobacteria > Thioflavicoccus)
Derived from the reference map by orthology, which does not show that the pathway is active here.
Class: Metabolism > Carbohydrate metabolism

[Reactions]
- Oxaloacetate + Propanoyl-CoA <=> 2-Methylcitrate. 2-Methylcitrate + CoA <=> Propanoyl-CoA + Oxaloacetate + H2O (R00931, EC 2.3.3.5). Catalysed by 2-methylcitrate synthase: Thimo_2678.
- 2-Methylcitrate => (Z)-But-2-ene-1,2,3-tricarboxylate. 2-Methylcitrate <=> (Z)-But-2-ene-1,2,3-tricarboxylate + H2O (R04424, EC 4.2.1.79). Catalysed by 2-methylcitrate dehydratase: Thimo_2677.
- (2S,3R)-3-Hydroxybutane-1,2,3-tricarboxylate <=> Succinate. (2S,3R)-3-Hydroxybutane-1,2,3-tricarboxylate <=> Pyruvate + Succinate (R00409, EC 4.1.3.30). Catalysed by methylisocitrate lyase: Thimo_2679.
- Propanoyl-CoA <=> Propionyladenylate. Propionyladenylate + CoA <=> AMP + Propanoyl-CoA (R00926, EC 6.2.1.1, 6.2.1.17). Catalysed by acetyl-CoA synthetase: Thimo_1052; propionyl-CoA synthetase: Thimo_2681.
- Propionyladenylate <=> Propanoate. ATP + Propanoate <=> Diphosphate + Propionyladenylate (R01354, EC 6.2.1.1, 6.2.1.17). Catalysed by acetyl-CoA synthetase: Thimo_1052; propionyl-CoA synthetase: Thimo_2681.
- Propanoyl phosphate <=> Propanoyl-CoA. Propanoyl-CoA + Orthophosphate <=> Propanoyl phosphate + CoA (R00921, EC 2.3.1.8). Catalysed by phosphate acetyltransferase: Thimo_1933.
- Enzyme N6-(dihydrolipoyl)lysine => Enzyme N6-(lipoyl)lysine. Enzyme N6-(dihydrolipoyl)lysine + NAD+ <=> Enzyme N6-(lipoyl)lysine + NADH + H+ (R07618, EC 1.8.1.4). Catalysed by dihydrolipoyl dehydrogenase: Thimo_1085.
- Propanoate <=> Propanoyl phosphate. ATP + Propanoate <=> ADP + Propanoyl phosphate (R01353, EC 2.7.2.1). Catalysed by acetate kinase: Thimo_1934.
- Propenoyl-CoA => Propanoyl-CoA. Propanoyl-CoA + NADP+ <=> Propenoyl-CoA + NADPH + H+ (R00919, EC 1.3.1.-). Catalysed by acrylyl-CoA reductase (NADPH): Thimo_2831.
- Acetyl-CoA => Malonyl-CoA. ATP + Acetyl-CoA + HCO3- <=> ADP + Orthophosphate + Malonyl-CoA (R00742, EC 6.4.1.2). Catalysed by acetyl-CoA carboxylase, biotin carboxylase subunit: Thimo_0183; acetyl-CoA carboxylase carboxyl transferase subunit alpha: Thimo_0934; acetyl-CoA carboxylase carboxyl transferase subunit beta: Thimo_2647; acetyl-CoA carboxylase biotin carboxyl carrier protein: Thimo_0182.
- Succinate <=> Succinyl-CoA. ATP + Succinate + CoA <=> ADP + Orthophosphate + Succinyl-CoA (R00405, EC 6.2.1.5). Catalysed by succinyl-CoA synthetase alpha subunit: Thimo_0242; succinyl-CoA synthetase beta subunit: Thimo_0241.

[Modules complete in this genome]
- Methylcitrate cycle (M00982)
